Pathway: Valine, leucine and isoleucine biosynthesis - Acinetobacter towneri
KEGG pathway atg00290
Organism: Acinetobacter towneri (Prokaryotes > Bacteria > other Gammaproteobacteria > Acinetobacter)
Derived from the reference map by orthology, which does not show that the pathway is active here.
Class: Metabolism > Amino acid metabolism

[Valine/isoleucine biosynthesis, pyruvate => valine / 2-oxobutanoate => isoleucine (module M00019, complete in this genome)]
(1) Pyruvate => (S)-2-Acetolactate. (S)-2-Acetolactate + CO2 <=> 2 Pyruvate (R00226, EC 2.2.1.6). Catalysed by acetolactate synthase I/II/III large subunit: J4G44_00315; acetolactate synthase I/III small subunit: ilvN (J4G44_00310).
(2) (S)-2-Acetolactate <=> 3-Hydroxy-3-methyl-2-oxobutanoic acid (R05071, EC 1.1.1.86). Catalysed by ketol-acid reductoisomerase: ilvC (J4G44_00305).
(3) 3-Hydroxy-3-methyl-2-oxobutanoic acid <=> (R)-2,3-Dihydroxy-3-methylbutanoate. (R)-2,3-Dihydroxy-3-methylbutanoate + NADP+ <=> 3-Hydroxy-3-methyl-2-oxobutanoic acid + NADPH + H+ (R04440, EC 1.1.1.86). Catalysed by ketol-acid reductoisomerase: ilvC.
- Alternative to steps 2-3: (S)-2-Acetolactate => (R)-2,3-Dihydroxy-3-methylbutanoate. (R)-2,3-Dihydroxy-3-methylbutanoate + NADP+ <=> (S)-2-Acetolactate + NADPH + H+ (R04439, EC 1.1.1.86). Catalysed by ketol-acid reductoisomerase: ilvC.
(4) (R)-2,3-Dihydroxy-3-methylbutanoate => 3-Methyl-2-oxobutanoic acid. (R)-2,3-Dihydroxy-3-methylbutanoate <=> 3-Methyl-2-oxobutanoic acid + H2O (R04441, EC 4.2.1.9). Catalysed by dihydroxy-acid dehydratase: ilvD (J4G44_02720), ilvD (J4G44_02725).
(5) 3-Methyl-2-oxobutanoic acid => L-Valine. L-Valine + 2-Oxoglutarate <=> 3-Methyl-2-oxobutanoic acid + L-Glutamate (R01214, EC 2.6.1.42). Catalysed by branched-chain amino acid aminotransferase: J4G44_00105.
(6) New starting compound: 2-Oxobutanoate => (S)-2-Aceto-2-hydroxybutanoate. Pyruvate + 2-Oxobutanoate <=> (S)-2-Aceto-2-hydroxybutanoate + CO2 (R08648, EC 2.2.1.6). Catalysed by acetolactate synthase I/II/III large subunit: J4G44_00315; acetolactate synthase I/III small subunit: ilvN.
(7) (S)-2-Aceto-2-hydroxybutanoate <=> (R)-3-Hydroxy-3-methyl-2-oxopentanoate (R05069, EC 1.1.1.86). Catalysed by ketol-acid reductoisomerase: ilvC.
(8) (R)-3-Hydroxy-3-methyl-2-oxopentanoate <=> (R)-2,3-Dihydroxy-3-methylpentanoate. (R)-2,3-Dihydroxy-3-methylpentanoate + NADP+ <=> (R)-3-Hydroxy-3-methyl-2-oxopentanoate + NADPH + H+ (R05068, EC 1.1.1.86). Catalysed by ketol-acid reductoisomerase: ilvC.
(9) (R)-2,3-Dihydroxy-3-methylpentanoate => (S)-3-Methyl-2-oxopentanoic acid. (R)-2,3-Dihydroxy-3-methylpentanoate <=> (S)-3-Methyl-2-oxopentanoic acid + H2O (R05070, EC 4.2.1.9). Catalysed by dihydroxy-acid dehydratase: ilvD.
(10) (S)-3-Methyl-2-oxopentanoic acid => L-Isoleucine. L-Isoleucine + 2-Oxoglutarate <=> (S)-3-Methyl-2-oxopentanoic acid + L-Glutamate (R02199, EC 2.6.1.42). Catalysed by branched-chain amino acid aminotransferase: J4G44_00105.

[Leucine biosynthesis, 2-oxoisovalerate => 2-oxoisocaproate (module M00432, complete in this genome)]
(1) 3-Methyl-2-oxobutanoic acid + Acetyl-CoA => alpha-Isopropylmalate. alpha-Isopropylmalate + CoA <=> Acetyl-CoA + 3-Methyl-2-oxobutanoic acid + H2O (R01213, EC 2.3.3.13). Catalysed by 2-isopropylmalate synthase: leuA (J4G44_00655).
(2) alpha-Isopropylmalate <=> (2R,3S)-3-Isopropylmalate. alpha-Isopropylmalate <=> 2-Isopropylmaleate + H2O (R03968, EC 4.2.1.33). Catalysed by 3-isopropylmalate/(R)-2-methylmalate dehydratase large subunit: leuC (J4G44_04515); 3-isopropylmalate/(R)-2-methylmalate dehydratase small subunit: leuD (J4G44_04520). Then: (2R,3S)-3-Isopropylmalate <=> 2-Isopropylmaleate + H2O (R04001, EC 4.2.1.33). Catalysed by 3-isopropylmalate/(R)-2-methylmalate dehydratase large subunit: leuC; 3-isopropylmalate/(R)-2-methylmalate dehydratase small subunit: leuD.
(3) (2R,3S)-3-Isopropylmalate => 4-Methyl-2-oxopentanoate. (2R,3S)-3-Isopropylmalate + NAD+ <=> (2S)-2-Isopropyl-3-oxosuccinate + NADH + H+ (R04426, EC 1.1.1.85). Catalysed by 3-isopropylmalate dehydrogenase: leuB (J4G44_04530). Then: 4-Methyl-2-oxopentanoate + CO2 <=> (2S)-2-Isopropyl-3-oxosuccinate (R01652). Non-enzymatic.

[Isoleucine biosynthesis, pyruvate => 2-oxobutanoate (module M00535, partly present)]
(1) Pyruvate => (R)-2-Methylmalate. Reaction R07399. No gene is listed for this step.
(2) (R)-2-Methylmalate => 2-Methylmaleate. (R)-2-Methylmalate <=> 2-Methylmaleate + H2O (R03896, EC 4.2.1.35). Catalysed by 3-isopropylmalate/(R)-2-methylmalate dehydratase large subunit: leuC; 3-isopropylmalate/(R)-2-methylmalate dehydratase small subunit: leuD.
(3) 2-Methylmaleate => D-erythro-3-Methylmalate. 2-Methylmaleate + H2O <=> D-erythro-3-Methylmalate (R03898, EC 4.2.1.35). Catalysed by 3-isopropylmalate/(R)-2-methylmalate dehydratase large subunit: leuC; 3-isopropylmalate/(R)-2-methylmalate dehydratase small subunit: leuD.
(4) D-erythro-3-Methylmalate => 2-Oxobutanoate. 2-Oxobutanoate + CO2 + NADH + H+ <=> D-erythro-3-Methylmalate + NAD+ (R00994, EC 1.1.1.85). Catalysed by 3-isopropylmalate dehydrogenase: leuB.

[Further reactions]
- L-Threonine => 2-Oxobutanoate. L-Threonine <=> 2-Oxobutanoate + Ammonia (R00996, EC 4.3.1.19). Catalysed by threonine dehydratase: ilvA (J4G44_09145).
- 3-Methyl-2-oxobutanoic acid <=> L-Valine. L-Valine + Pyruvate <=> 3-Methyl-2-oxobutanoic acid + L-Alanine (R01215, EC 2.6.1.66). Catalysed by alanine-synthesizing transaminase: J4G44_07635.
- L-Leucine <=> 4-Methyl-2-oxopentanoate. L-Leucine + 2-Oxoglutarate <=> 4-Methyl-2-oxopentanoate + L-Glutamate (R01090, EC 2.6.1.42). Catalysed by branched-chain amino acid aminotransferase: J4G44_00105.

[Modules complete in this genome]
- Valine/isoleucine biosynthesis, pyruvate => valine / 2-oxobutanoate => isoleucine (M00019)
- Isoleucine biosynthesis, threonine => 2-oxobutanoate => isoleucine (M00570)
- Leucine biosynthesis, 2-oxoisovalerate => 2-oxoisocaproate (M00432)
